Threonine biosynthesis in Candidatus Dojkabacteria bacterium

Genome GCA_025999155.1 (Other_Bacteria); 1 of 3 orthologous groups present.

- ThrC, Threonine synthase (COG0498; EC 4.2.3.1): KatS3mg084_0100 (BDQ04582.1, 312 aa)
  O-phospho-L-homoserine + H2O = L-threonine + phosphate
Not found in this genome: ThrB (COG0083), SrkA (COG2334)
